Pathway: Bacterial invasion of epithelial cells - Oncorhynchus mykiss (rainbow trout)
KEGG pathway omy05100
Organism: Oncorhynchus mykiss (rainbow trout) (Eukaryotes > Animals > Fishes > other Teleostei)
Projected from a reference pathway through KEGG orthologs, so not all of it need apply to this organism.
Class: Human Diseases > Infectious disease: bacterial

Interactions and regulation (reference wiring, genes placed by orthology):
* Key: -> activation, -| inhibition, => induced expression, =| repressed expression, --- binding, -+- dissociation, ..> indirect effect, -/- lost interaction, ... state change.
* 110497374 [ARHGAP10]/110534522 [ARHGAP10] -> actb2 group (actb2, 110486091 [ACTB_G1], 110486092 [ACTB_G1], 110486094 [ACTB_G1], 110486095 [ACTB_G1], 110512094 [ACTB_G1], 110512994 [ACTB_G1], 110517977 [ACTB_G1])
* cbl group (cbl, 110503541 [CBL], 110533571 [CBL], 110537552 [CBL]) ubiquitinates met/110532382 [MET]
* met/110532382 [MET] phosphorylates 110497361 [GAB1]/110531342 [GAB1]/110534539 [GAB1]
* 110497361 [GAB1]/110531342 [GAB1]/110534539 [GAB1] -> pik3r3b group (pik3r3b, pik3r1, pik3ca, pik3cd, 110493506 [PIK3R1_2_3], 110508523 [PIK3R1_2_3], 110508907 [PIK3R1_2_3], 110509692 [PIK3R1_2_3], 110524144 [PIK3R1_2_3], 110524761 [PIK3R1_2_3], 110526129 [PIK3R1_2_3], 110530129 [PIK3R1_2_3], 110530540 [PIK3R1_2_3], 110503149 [PIK3CA_B_D], 110507192 [PIK3CA_B_D], 110508222 [PIK3CA_B_D], 110530052 [PIK3CA_B_D], zgc:158659); 110503643 [CRK] group (110503643 [CRK], 110507520 [CRK], 110509747 [CRK], 110523531 [CRK], 110533469 [CRK], 110537676 [CRK])
* pik3r3b group -> cdc42 group (cdc42, 110488377 [CDC42], 110492153 [CDC42], 110494396 [CDC42], 110496203 [CDC42], 110509608 [CDC42], 110532457 [CDC42], 110537423 [CDC42])
* cdc42 group -> 110490276 [WASL] group (110490276 [WASL], 110501055 [WASL], 110501704 [WASL], 110521338 [WASL], si:dkey-197j19.6)
* 110490276 [WASL] group -> actr2a group (actr2a, actr3b, arpc5l, arpc5b, arpc4, arpc3, arpc1a, arpc1b, 110493731 [ACTR2], 110500449 [ACTR2], 110531497 [ACTR2], 110531592 [ACTR2], 118943888 [ACTR2], 110495838 [ACTR3], 110501588 [ACTR3], 110519989 [ACTR3], 110527456 [ACTR3], 118962845 [ACTR3], 110508866 [ARPC5], 110509525 [ARPC5], 110530166 [ARPC5], 110494296 [ARPC4], 110494520 [ARPC4], 110527945 [ARPC4], 110523522 [ARPC3], zgc:86896, 110517081 [ARPC1A_B], 110518526 [ARPC1A_B], 118937811 [ARPC1A_B], 110495454 [ARPC2], 110495471 [ARPC2])
* actr2a group -> actb2 group
* 110503643 [CRK] group -> 110513667 [DOCK1]/110514830 [DOCK1]
* 110513667 [DOCK1]/110514830 [DOCK1] -> rac1 group (rac1, 110486794 [RAC1], 110502935 [RAC1], 110538756 [RAC1])
* rac1 group -> 110496488 [WASF2]/118946483 [WASF2]
* 110496488 [WASF2]/118946483 [WASF2] -> actr2a group
* src group (src, 110493886 [SRC], 110529042 [SRC], 110532620 [SRC]) -> 110490471 [CTTN] group (110490471 [CTTN], 110499995 [CTTN], 110506274 [CTTN], 110526157 [CTTN]); ptk2aa group (ptk2aa, 110496881 [PTK2], 110507293 [PTK2], 110520760 [PTK2])
* 110490471 [CTTN] group -> dnm1a group (dnm1a, dnm2a, 110508532 [DNM1_3], 110524507 [DNM1_3], 110524742 [DNM1_3], 110530525 [DNM1_3], 110510799 [DNM2], 110519517 [DNM2], 110538675 [DNM2])
* ptk2aa group -> 110520323 [BCAR1]
* 110520323 [BCAR1] phosphorylates pxnb group (pxnb, 110493221 [PXN], 110525537 [PXN], 110528295 [PXN])
* pxnb group -> actb2 group
* fn1a/110527224 [FN1]/110528732 [FN1] -> itga5 group (itga5, 110493946 [ITGA5], 110528502 [ITGA5], 110532566 [ITGA5], 110490033 [ITGB1], 110508785 [ITGB1], 110530238 [ITGB1], 110535543 [ITGB1], 118936350 [ITGB1])
* itga5 group -> 110503160 [ILK]/110507998 [ILK]
* 110503160 [ILK]/110507998 [ILK] phosphorylates pxnb group
* 110503240 [ARHGEF26]/118944786 [ARHGEF26] -> 110490121 [RHOG]
* 110490121 [RHOG] -> elmo1 group (elmo1, elmo2, 110496650 [ELMO1], 110528266 [ELMO2])
* elmo1 group -> 110513667 [DOCK1]/110514830 [DOCK1]
* rhoa group (rhoa, rhoca, rhoab, 110492267 [RHOA], 110492312 [RHOA], 110528412 [RHOA], 110529252 [RHOA], 110532339 [RHOA]) -> actb2 group
* 110503119 [VCL] -> actb2 group

Genes:
* 110503149: phosphatidylinositol 4,5-bisphosphate 3-kinase catalytic subunit beta isoform [K00922; EC 2.7.1.153]
* 110507192: phosphatidylinositol 4,5-bisphosphate 3-kinase catalytic subunit beta isoform [K00922; EC 2.7.1.153]
* 110508222: phosphatidylinositol 4,5-bisphosphate 3-kinase catalytic subunit alpha isoform [K00922; EC 2.7.1.153]
* pik3ca (110524465): phosphatidylinositol 4,5-bisphosphate 3-kinase catalytic subunit alpha isoform isoform X1 [K00922; EC 2.7.1.153]
* 110530052: phosphatidylinositol 4,5-bisphosphate 3-kinase catalytic subunit alpha isoform [K00922; EC 2.7.1.153]
* pik3cd (110532334): phosphatidylinositol 4,5-bisphosphate 3-kinase catalytic subunit delta isoform isoform X1 [K00922; EC 2.7.1.153]
* zgc:158659 (118942980): phosphatidylinositol 4,5-bisphosphate 3-kinase catalytic subunit alpha isoform [K00922; EC 2.7.1.153]
* 110508532: dynamin-3-like isoform X1 [K01528; EC 3.6.5.5]
* dnm1a (110509807): dynamin-1 isoform X1 [K01528; EC 3.6.5.5]
* 110524507: dynamin-3 isoform X1 [K01528; EC 3.6.5.5]
* 110524742: dynamin-1 isoform X1 [K01528; EC 3.6.5.5]
* 110530525: dynamin-3 [K01528; EC 3.6.5.5]
* 110493506: phosphatidylinositol 3-kinase regulatory subunit gamma isoform X1 [K02649]
* 110508523: phosphatidylinositol 3-kinase regulatory subunit gamma [K02649]
* 110508907: phosphatidylinositol 3-kinase regulatory subunit gamma isoform X1 [K02649]
* 110509692: phosphatidylinositol 3-kinase regulatory subunit alpha isoform X1 [K02649]
* pik3r3b (110521824): phosphatidylinositol 3-kinase regulatory subunit gamma isoform X1 [K02649]
* pik3r1 (110523476): phosphatidylinositol 3-kinase regulatory subunit alpha isoform X1 [K02649]
* 110524144: phosphatidylinositol 3-kinase regulatory subunit gamma [K02649]
* 110524761: phosphatidylinositol 3-kinase regulatory subunit gamma isoform X1 [K02649]
* 110526129: phosphatidylinositol 3-kinase regulatory subunit alpha [K02649]
* 110530129: phosphatidylinositol 3-kinase regulatory subunit gamma isoform X1 [K02649]
* 110530540: phosphatidylinositol 3-kinase regulatory subunit gamma [K02649]
* rac1 (100301844): ras-related C3 botulinum toxin substrate 1 [K04392]
* 110486794: ras-related C3 botulinum toxin substrate 1 isoform X1 [K04392]
* 110502935: ras-related C3 botulinum toxin substrate 1 [K04392]
* 110538756: ras-related C3 botulinum toxin substrate 1 isoform X1 [K04392]
* 110488377: cell division control protein 42 homolog [K04393]
* 110492153: cell division control protein 42 homolog isoform X1 [K04393]
* 110494396: cell division control protein 42 homolog isoform X1 [K04393]
* 110496203: cell division control protein 42 homolog isoform X1 [K04393]
* 110509608: cell division control protein 42 homolog [K04393]
* cdc42 (110528041): cell division control protein 42 homolog isoform X1 [K04393]
* 110532457: cell division control protein 42 homolog isoform X1 [K04393]
* 110537423: cell division control protein 42 homolog [K04393]
* 110503643: adapter molecule crk [K04438]
* 110507520: adapter molecule crk [K04438]
* 110509747: crk-like protein [K04438]
* 110523531: crk-like protein isoform X1 [K04438]
* 110533469: adapter molecule crk [K04438]
* 110537676: adapter molecule crk [K04438]
* rhoa (100305156): Transforming protein RhoA [K04513]
* 110492267: rho-related GTP-binding protein RhoA-C [K04513]
* 110492312: rho-related GTP-binding protein RhoA-B [K04513]
* rhoca (110527767): rho-related GTP-binding protein RhoA-D [K04513]
* 110528412: transforming protein RhoA [K04513]
* 110529252: rho-related GTP-binding protein RhoA-A [K04513]
* rhoab (110532093): rho-related GTP-binding protein RhoA-B [K04513]
* 110532339: rho-related GTP-binding protein RhoA-C [K04513]
* clta (110497422): clathrin light chain A isoform X2 [K04644]
* 110533179: clathrin light chain A-like isoform X1 [K04644]
* 110489248: clathrin light chain B-like isoform X1 [K04645]
* 110504473: clathrin light chain B isoform X1 [K04645]
* 110504016: clathrin heavy chain 1 isoform X1 [K04646]
* 110507841: clathrin heavy chain 1 isoform X1 [K04646]
* 110525817: clathrin heavy chain 1 isoform X1 [K04646]
* 110533644: clathrin heavy chain 1 isoform X1 [K04646]
* cltcl1 (110536181): clathrin heavy chain 1 isoform X2 [K04646]
* cltca (110537481): clathrin heavy chain 1 isoform X1 [K04646]
* 110503541: E3 ubiquitin-protein ligase CBL [K04707; EC 2.3.2.27]
* cbl (110507383): E3 ubiquitin-protein ligase CBL isoform X1 [K04707; EC 2.3.2.27]
* 110533571: E3 ubiquitin-protein ligase CBL [K04707; EC 2.3.2.27]
* 110537552: E3 ubiquitin-protein ligase CBL isoform X1 [K04707; EC 2.3.2.27]
* met (110502318): hepatocyte growth factor receptor isoform X1 [K05099; EC 2.7.10.1]
* 110532382: hepatocyte growth factor receptor [K05099; EC 2.7.10.1]
* 110506405: B-cadherin [K05689]
* 110526291: B-cadherin [K05689]
* 110504468: catenin alpha-1 isoform X1 [K05691]
* actb2 (100135845): actin beta [K05692]
* 110486091: actin, non-muscle 6.2 [K05692]
* 110486092: actin, non-muscle 6.2 [K05692]
* 110486094: actin, non-muscle 6.2 [K05692]
* 110486095: actin, non-muscle 6.2 [K05692]
* 110512094: actin, cytoplasmic 1 [K05692]
* 110512994: actin, cytoplasmic 1 [K05692]
* 110517977: actin, cytoplasmic 1 [K05692]
* 110503119: vinculin isoform X1 [K05700]
* src (110492053): proto-oncogene tyrosine-protein kinase Src isoform X1 [K05704; EC 2.7.10.2]
* 110493886: proto-oncogene tyrosine-protein kinase Src isoform X1 [K05704; EC 2.7.10.2]
* 110529042: proto-oncogene tyrosine-protein kinase Src isoform X1 [K05704; EC 2.7.10.2]
* 110532620: proto-oncogene tyrosine-protein kinase Src isoform X1 [K05704; EC 2.7.10.2]
* fn1a (110501963): fibronectin [K05717]
* 110527224: fibronectin-like isoform X1 [K05717]
* 110528732: fibronectin isoform X1 [K05717]
* 110490033: integrin beta-1 isoform X1 [K05719]
* 110508785: integrin beta-1 [K05719]
* 110530238: integrin beta-1 isoform X1 [K05719]
* 110535543: integrin beta-1 [K05719]
* 118936350: integrin beta-1-like [K05719]
* ptk2aa (110488057): protein tyrosine kinase 2aa isoform X1 [K05725; EC 2.7.10.2]
* 110496881: focal adhesion kinase 1 isoform X1 [K05725; EC 2.7.10.2]
* 110507293: focal adhesion kinase 1-like isoform X1 [K05725; EC 2.7.10.2]
* 110520760: focal adhesion kinase 1 isoform X1 [K05725; EC 2.7.10.2]
* 110520323: breast cancer anti-estrogen resistance protein 1 isoform X1 [K05726]
* 110496488: wiskott-Aldrich syndrome protein family member 2-like [K05748]
* 118946483: LOW QUALITY PROTEIN: wiskott-Aldrich syndrome protein family member 2-like [K05748]
* arpc5l (100305267): actin-related protein 2/3 complex subunit 5-like protein [K05754]
* 110508866: actin-related protein 2/3 complex subunit 5 [K05754]
* 110509525: actin-related protein 2/3 complex subunit 5-like protein [K05754]
* arpc5b (110524776): actin-related protein 2/3 complex subunit 5b [K05754]
* 110530166: actin-related protein 2/3 complex subunit 5 [K05754]
* 110494296: actin-related protein 2/3 complex subunit 4 [K05755]
* 110494520: actin-related protein 2/3 complex subunit 4 isoform X2 [K05755]
* 110527945: actin-related protein 2/3 complex subunit 4 [K05755]
* arpc4 (110528143): actin-related protein 2/3 complex subunit 4 isoform X1 [K05755]
* arpc3 (100301772): actin-related protein 2/3 complex subunit 3 [K05756]
* 110523522: actin-related protein 2/3 complex subunit 3-B [K05756]
* zgc:86896 (110487113): actin-related protein 2/3 complex subunit 1A-A [K05757]
* arpc1a (110514597): actin-related protein 2/3 complex subunit 1A [K05757]
* 110517081: actin-related protein 2/3 complex subunit 1A isoform X1 [K05757]
* 110518526: actin-related protein 2/3 complex subunit 1B [K05757]
* 118937811: actin-related protein 2/3 complex subunit 1A-A-like [K05757]
* arpc1b (118940219): actin-related protein 2/3 complex subunit 1B-like isoform X1 [K05757]
* 110495454: actin-related protein 2/3 complex subunit 2-B [K05758]
* 110495471: actin-related protein 2/3 complex subunit 2-B [K05758]
* 110493221: mucin-5AC isoform X1 [K05760]
* 110525537: protein piccolo isoform X1 [K05760]
* 110528295: paxillin isoform X1 [K05760]
* pxnb (110535914): uncharacterized protein pxnb isoform X1 [K05760]
* 110490471: hematopoietic lineage cell-specific protein [K06106]
* 110499995: hematopoietic lineage cell-specific protein [K06106]
* 110506274: src substrate cortactin isoform X1 [K06106]
* 110526157: src substrate cortactin isoform X1 [K06106]
* 110503160: integrin-linked protein kinase [K06272; EC 2.7.11.1]
* 110507998: integrin-linked protein kinase [K06272; EC 2.7.11.1]
* cav1 (110499492): caveolin-1 [K06278]
* 110524368: caveolin-1 isoform X1 [K06278]
* 110520788: SHC-transforming protein 1 isoform X1 [K06279]
* 110536161: SHC-transforming protein 1 isoform X1 [K06279]
* itga5 (110492096): integrin alpha-5 [K06484]
* 110493946: integrin alpha-5 [K06484]
* 110528502: integrin alpha-5 [K06484]
* 110532566: integrin alpha-5 [K06484]
* 110490121: rho-related GTP-binding protein RhoG isoform X2 [K07863]
* 110497361: GRB2-associated-binding protein 1 isoform X1 [K09593]
* 110531342: GRB2-associated-binding protein 1 [K09593]
* 110534539: GRB2-associated-binding protein 1 isoform X7 [K09593]
* elmo1 (110488032): engulfment and cell motility protein 1 [K12366]
* 110496650: engulfment and cell motility protein 1 [K12366]
* 110494092: caveolin-2 [K12958]
* 110495180: caveolin-2 [K12958]
* cav2 (110499503): caveolin-2 [K12958]
* 110524381: caveolin-2 [K12958]
* 110528334: caveolin-2 isoform X1 [K12958]
* 110494091: caveolin-3-like [K12959]
* cav3 (110494265): caveolin-3 [K12959]
* 110528162: caveolin-3 [K12959]
* 110513667: dedicator of cytokinesis protein 1 [K13708]
* 110514830: dedicator of cytokinesis protein 1 isoform X1 [K13708]
* mad2l2 (110492213): mitotic spindle assembly checkpoint protein MAD2B [K13728]
* 110497374: rho GTPase-activating protein 10 [K13736]
* 110534522: rho GTPase-activating protein 10 [K13736]
* 110522288: CD2-associated protein isoform X1 [K13738]
* cd2ap (110529666): CD2-associated protein isoform X1 [K13738]
* 110503240: rho guanine nucleotide exchange factor 26 [K13744]
* 118944786: rho guanine nucleotide exchange factor 26-like isoform X1 [K13744]
* 110487785: septin-8-A isoform X1 [K16939]
* 110508962: septin-2B isoform X3 [K16942]
* 110525804: septin-2 [K16942]
* 110530084: septin-2B isoform X1 [K16942]
* zgc:63587 (110536196): septin-2 [K16942]
* actr2a (110486016): actin-related protein 2-A [K17260]
* 110493731: actin-related protein 2-A [K17260]
* 110500449: actin-related protein 2 [K17260]
* 110531497: actin-related protein 2-A [K17260]
* 110531592: actin-related protein 2 [K17260]
* 118943888: actin-related protein 2-A-like [K17260]
* 110521457: SHC-transforming protein 2-like isoform X1 [K17447]
* shc2 (110524319): SHC-transforming protein 2 isoform X2 [K17447]
* shc3 (110536941): SHC-transforming protein 3 [K17448]
* actr3b (110489716): actin-related protein 3B isoform X1 [K18584]
* 110495838: actin-related protein 3 [K18584]
* 110501588: actin-related protein 3 [K18584]
* 110519989: actin-related protein 3 [K18584]
* 110527456: actin-related protein 3 [K18584]
* 118962845: actin-related protein 3B-like [K18584]
* elmo2 (110494156): engulfment and cell motility protein 2 [K18985]
* 110528266: engulfment and cell motility protein 2 [K18985]
* dnm2a (110486726): dynamin-2 isoform X1 [K23484; EC 3.6.5.5]
* 110510799: dynamin-2 isoform X1 [K23484; EC 3.6.5.5]
* 110519517: dynamin-2 isoform X1 [K23484; EC 3.6.5.5]
* 110538675: dynamin-2 isoform X1 [K23484; EC 3.6.5.5]
* 110490276: neural Wiskott-Aldrich syndrome protein isoform X1 [K23612]
* 110501055: neural Wiskott-Aldrich syndrome protein isoform X1 [K23612]
* 110501704: neural Wiskott-Aldrich syndrome protein isoform X1 [K23612]
* 110521338: neural Wiskott-Aldrich syndrome protein isoform X1 [K23612]
* si:dkey-197j19.6 (110528146): wiskott-Aldrich syndrome protein isoform X1 [K23612]
